A KEGG organism pathway
Organism: Nocardioides aromaticivorans (Prokaryotes > Bacteria > Actinomycetota > Nocardioides)
Genes are placed on KEGG's reference pathway by orthology. The organism may not use every step.

Genes:
- CFH99_17980: ribonuclease E/G [K08300; EC 3.1.26.12]
- CFH99_08425: phosphopyruvate hydratase [K01689; EC 4.2.1.11]
- CFH99_10210: polyribonucleotide nucleotidyltransferase [K00962; EC 2.7.7.8]
- CFH99_23650: ATP-dependent RNA helicase [K05592; EC 5.6.2.7]
- CFH99_23455: recombinase RecQ [K03654; EC 5.6.2.4]
- CFH99_09845: transcription termination factor Rho [K03628]
- CFH99_14490: RNase J family beta-CASP ribonuclease [K12574; EC 3.1.-.-]
- CFH99_09810: heat-shock protein Hsp70 [K04043]
- CFH99_21340: molecular chaperone DnaK [K04043]
- groL (CFH99_06245): molecular chaperone GroEL [K04077; EC 5.6.1.7]
- groL (CFH99_19425): chaperonin GroEL [K04077; EC 5.6.1.7]
- CFH99_20790: RNA degradosome polyphosphate kinase [K00937; EC 2.7.4.1]
- CFH99_24850: CCA tRNA nucleotidyltransferase [K00974; EC 2.7.7.72, 3.1.3.-, 3.1.4.-]

Name of this pathway: RNA degradation - Nocardioides aromaticivorans
KEGG pathway naro03018
Class: Genetic Information Processing > Folding, sorting and degradation

The correct processing, quality control and turnover of cellular RNA molecules are critical to many aspects in the expression of genetic information. In eukaryotes, two major pathways of mRNA decay exist and both pathways are initiated by poly(A) shortening of the mRNA. In the 5' to 3' pathway, this is followed by decapping which then permits the 5' to 3' exonucleolytic degradation of transcripts. In the 3' to 5' pathway, the exosome, a large multisubunit complex, plays a key role. The exosome exists in archaeal cells, too. In bacteria, endoribonuclease E, a key enzyme involved in RNA decay and processing, organizes a protein complex called degradosome. RNase E or R interacts with the phosphate-dependent exoribonuclease polynucleotide phosphorylase, DEAD-box helicases, and additional factors in the RNA-degrading complex.
